# ereg
Organism: Xenopus tropicalis

Receptors in cell-cell communication lists:
egfr: listed by ConnectomeDB2025; inferred from the human pair; PMID 9419975
erbb4: listed by ConnectomeDB2025; inferred from the human pair; PMID 9419975